Organism: Miscanthus sinensis
Source: MapMan bin assignment (PLAZA 5.0)

HAT histone acetyltransferase module (11):
Misin14G083400, Misin17G008300, Misin01G087500, Misin02G206400, Misin06G405700, Misin02G067800, Misin02G215400, MisinT078000, Misin05G395700, Misin15G099700, Misin01G225700

DUB histone deubiquitinating module (5):
Misin05G373300 Misin11G234900 Misin16G107700 Misin17G106900 MisinT438200

SPT recruitment module (18):
Misin01G235800, Misin02G057800, Misin02G227000, Misin04G376300, Misin05G148500, Misin06G138100, Misin07G338100, Misin08G131700, Misin11G036500, Misin11G240500, Misin12G042200, Misin14G133400, Misin15G153300, Misin15G153800, Misin18G205000, Misin19G202200, MisinT058500, MisinT522800

Component CHR5 (2):
Misin04G384200, MisinT211300

MapMan bin: RNA biosynthesis > RNA polymerase II-dependent transcription > transcription co-activation > SAGA complex
Identifier: 15.3.4.3
Parent bin: RNA biosynthesis > RNA polymerase II-dependent transcription > transcription co-activation
Child terms with annotated genes: RNA biosynthesis > RNA polymerase II-dependent transcription > transcription co-activation > SAGA complex > HAT histone acetyltransferase module (11); RNA biosynthesis > RNA polymerase II-dependent transcription > transcription co-activation > SAGA complex > DUB histone deubiquitinating module (5); RNA biosynthesis > RNA polymerase II-dependent transcription > transcription co-activation > SAGA complex > SPT recruitment module (18); RNA biosynthesis > RNA polymerase II-dependent transcription > transcription co-activation > SAGA complex > component CHR5 (2)
